Purine nucleoside salvage in Aedes aegypti

Class: Purine metabolism. Proteins placed by automatic annotation (unreviewed entries).

Member: purine-nucleoside phosphorylase (EC 2.4.2.1). Genes: 5574096 (A0A6I8T6J4)
  guanosine + phosphate = alpha-D-ribose 1-phosphate + guanine [RHEA:13233]
  inosine + phosphate = alpha-D-ribose 1-phosphate + hypoxanthine [RHEA:27646]
  2'-deoxyguanosine + phosphate = 2-deoxy-alpha-D-ribose 1-phosphate + guanine [RHEA:27738]
  2'-deoxyinosine + phosphate = 2-deoxy-alpha-D-ribose 1-phosphate + hypoxanthine [RHEA:27750]
Member: purine-nucleoside phosphorylase (EC 2.4.2.1). Genes: 5574096 (Q17IS2)
  guanosine + phosphate = alpha-D-ribose 1-phosphate + guanine [RHEA:13233]
  inosine + phosphate = alpha-D-ribose 1-phosphate + hypoxanthine [RHEA:27646]
  2'-deoxyinosine + phosphate = 2-deoxy-alpha-D-ribose 1-phosphate + hypoxanthine [RHEA:27750]
  2'-deoxyguanosine + phosphate = 2-deoxy-alpha-D-ribose 1-phosphate + guanine [RHEA:27738]
